Pathway: Glycerolipid metabolism - eko
KEGG pathway eko00561
Organism: eko
Derived from the reference map by orthology, which does not show that the pathway is active here.
Class: Metabolism > Lipid metabolism

Reactions
  sn-Glycerol 3-phosphate => 1-Acyl-sn-glycerol 3-phosphate. sn-Glycerol 3-phosphate + Acyl-CoA <=> 1-Acyl-sn-glycerol 3-phosphate + CoA (R00851, EC 2.3.1.15). Catalysed by glycerol-3-phosphate O-acyltransferase: EKO11_4279.
  1-Acyl-sn-glycerol 3-phosphate => Phosphatidate. Phosphatidate + CoA <=> 1-Acyl-sn-glycerol 3-phosphate + Acyl-CoA (R02241, EC 2.3.1.51). Catalysed by 1-acyl-sn-glycerol-3-phosphate acyltransferase: EKO11_0698.
  Glycerol => sn-Glycerol 3-phosphate. ATP + Glycerol <=> ADP + sn-Glycerol 3-phosphate (R00847, EC 2.7.1.30). Catalysed by glycerol kinase: EKO11_4389.
  Acyl phosphate + sn-Glycerol 3-phosphate => 1-Acyl-sn-glycerol 3-phosphate. Acyl phosphate + sn-Glycerol 3-phosphate <=> 1-Acyl-sn-glycerol 3-phosphate + Orthophosphate (R12241, EC 2.3.1.275). Catalysed by acyl phosphate:glycerol-3-phosphate acyltransferase: EKO11_0659.
  1,2-Diacyl-sn-glycerol => Phosphatidate. ATP + 1,2-Diacyl-sn-glycerol <=> ADP + Phosphatidate (R02240, EC 2.7.1.107). Catalysed by diacylglycerol kinase (ATP): EKO11_4278.
  Digalactosyl-diacylglycerol => 1,2-Diacyl-3-beta-D-galactosyl-sn-glycerol. Digalactosyl-diacylglycerol + H2O <=> 1,2-Diacyl-3-beta-D-galactosyl-sn-glycerol + D-Galactose (R04470, EC 3.2.1.22). Catalysed by alpha-galactosidase: EKO11_4200.
  Glycerol <=> Glycerone. Glycerol + NAD+ <=> Glycerone + NADH + H+ (R01034, EC 1.1.1.6). Catalysed by glycerol dehydrogenase: EKO11_4366.
  Glycerone => Glycerone phosphate. Phosphoenolpyruvate + Glycerone <=> Pyruvate + Glycerone phosphate (R01012, EC 2.7.1.121). Catalysed by phosphoenolpyruvate---glycerone phosphotransferase subunit DhaK: EKO11_2655; phosphoenolpyruvate---glycerone phosphotransferase subunit DhaL: EKO11_2656; phosphoenolpyruvate---glycerone phosphotransferase subunit DhaM: EKO11_2657.
  D-Glycerate => 2-Phospho-D-glycerate. D-Glycerate + ATP <=> 2-Phospho-D-glycerate + ADP (R08572, EC 2.7.1.165). Catalysed by glycerate 2-kinase: EKO11_0595, EKO11_3333.
  Glycerol <=> D-Glyceraldehyde. Glycerol + NADP+ <=> D-Glyceraldehyde + NADPH + H+ (R01041, EC 1.1.1.2). Catalysed by alcohol dehydrogenase (NADP+): EKO11_3515.
  Acyl-[acyl-carrier protein] => Acyl phosphate. Acyl-[acyl-carrier protein] + Orthophosphate <=> Acyl phosphate + Acyl-carrier protein (R12240, EC 2.3.1.274). Catalysed by phosphate acyltransferase: EKO11_2744.
